Organism: Populus trichocarpa
Source: PlantRegMap (part 2 of 2)
Method: promoter motif matches that lie in conserved elements or pass the FunTFBS conservation filter

Targets with a motif in a conserved element, continued:
Potri.005G021700, Potri.005G035900, Potri.005G036200, Potri.005G036600, Potri.005G038100, Potri.005G054200, Potri.005G057200, Potri.005G060100, Potri.005G060800, Potri.005G067900, Potri.005G074400, Potri.005G076800, Potri.005G076900, Potri.005G077000, Potri.005G081900, Potri.005G083000, Potri.005G096100, Potri.005G103600, Potri.005G104400, Potri.005G113100, Potri.005G113600, Potri.005G115300, Potri.005G116800, Potri.005G122500, Potri.005G124900,
Potri.005G125600, Potri.005G131600, Potri.005G134200, Potri.005G140700, Potri.005G141200, Potri.005G141900, Potri.005G143500, Potri.005G145600, Potri.005G145800, Potri.005G146400, Potri.005G154300, Potri.005G161100, Potri.005G162300, Potri.005G165500, Potri.005G166100, Potri.005G170100, Potri.005G171200, Potri.005G171800, Potri.005G172400, Potri.005G181800, Potri.005G186600, Potri.005G187000, Potri.005G189800, Potri.005G202400, Potri.005G205700,
Potri.005G208700, Potri.005G210200, Potri.005G211500, Potri.005G212900, Potri.005G213400, Potri.005G215100, Potri.005G224700, Potri.005G226500, Potri.005G226600, Potri.005G230800, Potri.005G245000, Potri.005G249700, Potri.005G255500, Potri.005G257500, Potri.005G260000, Potri.006G000700, Potri.006G003800, Potri.006G004100, Potri.006G010400, Potri.006G010700, Potri.006G015800, Potri.006G022100, Potri.006G025000, Potri.006G027500, Potri.006G033500,
Potri.006G034900, Potri.006G037500, Potri.006G039200, Potri.006G039900, Potri.006G043400, Potri.006G044000, Potri.006G048700, Potri.006G049200, Potri.006G050200, Potri.006G050700, Potri.006G051100, Potri.006G051700, Potri.006G053300, Potri.006G053400, Potri.006G053800, Potri.006G053900, Potri.006G054600, Potri.006G057200, Potri.006G059000, Potri.006G059100, Potri.006G060500, Potri.006G063000, Potri.006G064400, Potri.006G066100, Potri.006G067100,
Potri.006G067800, Potri.006G068200, Potri.006G068900, Potri.006G071500, Potri.006G072100, Potri.006G073300, Potri.006G073900, Potri.006G077000, Potri.006G079500, Potri.006G081000, Potri.006G081100, Potri.006G081300, Potri.006G082400, Potri.006G084600, Potri.006G086600, Potri.006G088900, Potri.006G091700, Potri.006G096000, Potri.006G100500, Potri.006G101300, Potri.006G108300, Potri.006G110700, Potri.006G112200, Potri.006G114200, Potri.006G114400,
Potri.006G114800, Potri.006G114900, Potri.006G115400, Potri.006G115800, Potri.006G117200, Potri.006G120400, Potri.006G120500, Potri.006G121400, Potri.006G126800, Potri.006G132100, Potri.006G133000, Potri.006G133600, Potri.006G136600, Potri.006G137800, Potri.006G140600, Potri.006G142500, Potri.006G143200, Potri.006G143800, Potri.006G144300, Potri.006G145100, Potri.006G147600, Potri.006G151600, Potri.006G152200, Potri.006G154600, Potri.006G155800,
Potri.006G156600, Potri.006G156700, Potri.006G157200, Potri.006G163400, Potri.006G164000, Potri.006G167100, Potri.006G167200, Potri.006G168000, Potri.006G168400, Potri.006G169800, Potri.006G170800, Potri.006G174900, Potri.006G175200, Potri.006G176500, Potri.006G177000, Potri.006G179000, Potri.006G179400, Potri.006G179500, Potri.006G180100, Potri.006G183000, Potri.006G189200, Potri.006G189900, Potri.006G190600, Potri.006G193600, Potri.006G193700,
Potri.006G193900, Potri.006G194200, Potri.006G195900, Potri.006G196000, Potri.006G202100, Potri.006G203800, Potri.006G204500, Potri.006G206000, Potri.006G208100, Potri.006G208900, Potri.006G209500, Potri.006G209600, Potri.006G214000, Potri.006G214100, Potri.006G216800, Potri.006G219600, Potri.006G220100, Potri.006G221100, Potri.006G226900, Potri.006G227600, Potri.006G228400, Potri.006G230900, Potri.006G234700, Potri.006G236500, Potri.006G236600,
Potri.006G237400, Potri.006G238200, Potri.006G240300, Potri.006G240500, Potri.006G241700, Potri.006G242200, Potri.006G243300, Potri.006G245200, Potri.006G246100, Potri.006G246300, Potri.006G247000, Potri.006G247100, Potri.006G248200, Potri.006G252400, Potri.006G254600, Potri.006G259700, Potri.006G262500, Potri.006G262700, Potri.006G263100, Potri.006G265300, Potri.006G270900, Potri.006G271300, Potri.006G272900, Potri.006G276400, Potri.006G279900,
Potri.006G280200, Potri.007G000600, Potri.007G003900, Potri.007G004300, Potri.007G004600, Potri.007G006900, Potri.007G007900, Potri.007G011000, Potri.007G011300, Potri.007G012100, Potri.007G013300, Potri.007G015900, Potri.007G017500, Potri.007G019700, Potri.007G020400, Potri.007G024100, Potri.007G027000, Potri.007G027100, Potri.007G028800, Potri.007G036100, Potri.007G040800, Potri.007G042400, Potri.007G043300, Potri.007G044800, Potri.007G046200,
Potri.007G048300, Potri.007G050000, Potri.007G055500, Potri.007G057600, Potri.007G058500, Potri.007G070900, Potri.007G071300, Potri.007G072100, Potri.007G076500, Potri.007G078100, Potri.007G082200, Potri.007G082800, Potri.007G085800, Potri.007G087200, Potri.007G089200, Potri.007G089800, Potri.007G090600, Potri.007G091100, Potri.007G091600, Potri.007G092200, Potri.007G096800, Potri.007G097100, Potri.007G101300, Potri.007G102400, Potri.007G106300,
Potri.007G111100, Potri.007G112800, Potri.007G113300, Potri.007G116400, Potri.007G119000, Potri.007G123900, Potri.007G124000, Potri.007G126700, Potri.007G129000, Potri.007G129100, Potri.007G131000, Potri.007G135300, Potri.007G135400, Potri.007G136300, Potri.007G138600, Potri.007G139900, Potri.007G144900, Potri.007G146500, Potri.008G004400, Potri.008G006000, Potri.008G006100, Potri.008G010400, Potri.008G011400, Potri.008G012200, Potri.008G012600,
Potri.008G014400, Potri.008G014800, Potri.008G015700, Potri.008G017600, Potri.008G020900, Potri.008G024400, Potri.008G025600, Potri.008G028800, Potri.008G029600, Potri.008G029700, Potri.008G031700, Potri.008G032700, Potri.008G037000, Potri.008G037500, Potri.008G038400, Potri.008G041900, Potri.008G042600, Potri.008G044600, Potri.008G045100, Potri.008G050300, Potri.008G051700, Potri.008G052100, Potri.008G052400, Potri.008G057300, Potri.008G057800,
Potri.008G058400, Potri.008G058600, Potri.008G059200, Potri.008G062000, Potri.008G063600, Potri.008G069400, Potri.008G069600, Potri.008G080600, Potri.008G082200, Potri.008G082900, Potri.008G083900, Potri.008G084400, Potri.008G087100, Potri.008G087600, Potri.008G090100, Potri.008G091700, Potri.008G101400, Potri.008G101500, Potri.008G103300, Potri.008G105600, Potri.008G106200, Potri.008G107400, Potri.008G113500, Potri.008G114500, Potri.008G114600,
Potri.008G115400, Potri.008G116000, Potri.008G129800, Potri.008G130600, Potri.008G138000, Potri.008G140000, Potri.008G140200, Potri.008G140400, Potri.008G140500, Potri.008G141000, Potri.008G142400, Potri.008G142500, Potri.008G142700, Potri.008G145600, Potri.008G146200, Potri.008G149700, Potri.008G149800, Potri.008G151200, Potri.008G152600, Potri.008G152800, Potri.008G154200, Potri.008G154300, Potri.008G155700, Potri.008G156700, Potri.008G158600,
Potri.008G158800, Potri.008G163900, Potri.008G166100, Potri.008G168600, Potri.008G169400, Potri.008G171400, Potri.008G173500, Potri.008G173700, Potri.008G174000, Potri.008G176900, Potri.008G180600, Potri.008G181000, Potri.008G181800, Potri.008G182600, Potri.008G183400, Potri.008G187300, Potri.008G189700, Potri.008G191600, Potri.008G195700, Potri.008G198400, Potri.008G200200, Potri.008G201700, Potri.008G202900, Potri.008G204100, Potri.008G204400,
Potri.008G220600, Potri.008G221100, Potri.008G221200, Potri.008G223000, Potri.008G225200, Potri.009G004900, Potri.009G006100, Potri.009G007100, Potri.009G014500, Potri.009G016500, Potri.009G024400, Potri.009G026100, Potri.009G029500, Potri.009G030600, Potri.009G031000, Potri.009G039500, Potri.009G039800, Potri.009G040000, Potri.009G044100, Potri.009G046100, Potri.009G048500, Potri.009G048700, Potri.009G049100, Potri.009G051200, Potri.009G055300,
Potri.009G055400, Potri.009G056300, Potri.009G057100, Potri.009G058100, Potri.009G061500, Potri.009G062100, Potri.009G064000, Potri.009G064800, Potri.009G067100, Potri.009G067700, Potri.009G068000, Potri.009G068100, Potri.009G071800, Potri.009G081700, Potri.009G086500, Potri.009G086600, Potri.009G087500, Potri.009G088900, Potri.009G089800, Potri.009G092300, Potri.009G092800, Potri.009G095100, Potri.009G095200, Potri.009G095500, Potri.009G097800,
Potri.009G100500, Potri.009G105700, Potri.009G107900, Potri.009G108000, Potri.009G108100, Potri.009G113200, Potri.009G113400, Potri.009G116000, Potri.009G119200, Potri.009G120800, Potri.009G129000, Potri.009G131700, Potri.009G132500, Potri.009G134000, Potri.009G135100, Potri.009G137500, Potri.009G144400, Potri.009G148300, Potri.009G149700, Potri.009G155200, Potri.009G155700, Potri.009G156000, Potri.009G159300, Potri.009G161900, Potri.009G162400,
Potri.009G162900, Potri.009G165200, Potri.009G165800, Potri.009G167500, Potri.009G167600, Potri.009G168800, Potri.009G170100, Potri.010G000800, Potri.010G002500, Potri.010G004200, Potri.010G009500, Potri.010G013000, Potri.010G013300, Potri.010G014800, Potri.010G015900, Potri.010G020600, Potri.010G022400, Potri.010G027200, Potri.010G030000, Potri.010G032900, Potri.010G036200, Potri.010G036400, Potri.010G039800, Potri.010G043300, Potri.010G044300,
Potri.010G045200, Potri.010G053100, Potri.010G056600, Potri.010G059100, Potri.010G060100, Potri.010G065300, Potri.010G068000, Potri.010G070600, Potri.010G075000, Potri.010G078300, Potri.010G078600, Potri.010G078800, Potri.010G080900, Potri.010G084300, Potri.010G086300, Potri.010G088200, Potri.010G091400, Potri.010G091500, Potri.010G092000, Potri.010G095500, Potri.010G096800, Potri.010G099200, Potri.010G099400, Potri.010G099500, Potri.010G101100,
Potri.010G101300, Potri.010G101500, Potri.010G109900, Potri.010G111700, Potri.010G114300, Potri.010G120600, Potri.010G122400, Potri.010G123900, Potri.010G126200, Potri.010G131300, Potri.010G132500, Potri.010G136500, Potri.010G142200, Potri.010G144100, Potri.010G144700, Potri.010G146000, Potri.010G146800, Potri.010G152300, Potri.010G153300, Potri.010G157200, Potri.010G162000, Potri.010G164600, Potri.010G166400, Potri.010G167600, Potri.010G167800,
Potri.010G167900, Potri.010G169800, Potri.010G173100, Potri.010G173500, Potri.010G174200, Potri.010G176500, Potri.010G178500, Potri.010G184400, Potri.010G184600, Potri.010G187600, Potri.010G187900, Potri.010G188200, Potri.010G188600, Potri.010G189600, Potri.010G196000, Potri.010G199600, Potri.010G200700, Potri.010G201700, Potri.010G204800, Potri.010G212300, Potri.010G212800, Potri.010G215800, Potri.010G216200, Potri.010G216800, Potri.010G217700,
Potri.010G217900, Potri.010G219100, Potri.010G220000, Potri.010G221500, Potri.010G222300, Potri.010G222400, Potri.010G222500, Potri.010G224600, Potri.010G224700, Potri.010G226800, Potri.010G227000, Potri.010G231100, Potri.010G233700, Potri.010G234600, Potri.010G236400, Potri.010G237700, Potri.010G241600, Potri.010G244100, Potri.010G245400, Potri.010G245700, Potri.010G247300, Potri.010G247400, Potri.010G248000, Potri.010G248300, Potri.010G248700,
Potri.010G250500, Potri.010G252000, Potri.010G252500, Potri.010G252900, Potri.011G003800, Potri.011G011100, Potri.011G031500, Potri.011G035400, Potri.011G043800, Potri.011G045600, Potri.011G046400, Potri.011G048800, Potri.011G051200, Potri.011G055800, Potri.011G059300, Potri.011G061400, Potri.011G063300, Potri.011G065600, Potri.011G066100, Potri.011G068200, Potri.011G068600, Potri.011G069500, Potri.011G069600, Potri.011G070500, Potri.011G070900,
Potri.011G074400, Potri.011G074500, Potri.011G083600, Potri.011G084100, Potri.011G094700, Potri.011G095600, Potri.011G105400, Potri.011G108500, Potri.011G109900, Potri.011G112100, Potri.011G113700, Potri.011G115400, Potri.011G120100, Potri.011G125300, Potri.011G125600, Potri.011G129900, Potri.011G135700, Potri.011G139700, Potri.011G145200, Potri.011G147400, Potri.011G149800, Potri.011G151200, Potri.011G152100, Potri.011G153400, Potri.011G154600,
Potri.011G156600, Potri.011G157100, Potri.011G157700, Potri.011G164800, Potri.011G166500, Potri.011G167600, Potri.011G167700, Potri.011G168000, Potri.011G168300, Potri.011G169100, Potri.012G007300, Potri.012G016500, Potri.012G017100, Potri.012G018200, Potri.012G020600, Potri.012G022000, Potri.012G023500, Potri.012G027700, Potri.012G028600, Potri.012G032000, Potri.012G032100, Potri.012G034000, Potri.012G035200, Potri.012G035700, Potri.012G039400,
Potri.012G040200, Potri.012G042100, Potri.012G044900, Potri.012G045300, Potri.012G047200, Potri.012G050600, Potri.012G057600, Potri.012G058300, Potri.012G059100, Potri.012G059800, Potri.012G059900, Potri.012G064900, Potri.012G065500, Potri.012G065700, Potri.012G067700, Potri.012G072000, Potri.012G077700, Potri.012G077800, Potri.012G080100, Potri.012G080800, Potri.012G087000, Potri.012G088400, Potri.012G089100, Potri.012G091900, Potri.012G104200,
Potri.012G105500, Potri.012G107100, Potri.012G107300, Potri.012G107600, Potri.012G108100, Potri.012G109100, Potri.012G110400, Potri.012G111200, Potri.012G119200, Potri.012G127800, Potri.012G127900, Potri.012G128700, Potri.012G129100, Potri.012G130400, Potri.012G131000, Potri.012G131300, Potri.012G133100, Potri.012G133400, Potri.012G139100, Potri.012G145200, Potri.012G145300, Potri.012G145800, Potri.013G000300, Potri.013G002400, Potri.013G004700,
Potri.013G008500, Potri.013G009600, Potri.013G009900, Potri.013G012100, Potri.013G014500, Potri.013G015200, Potri.013G023700, Potri.013G024400, Potri.013G024600, Potri.013G025700, Potri.013G027100, Potri.013G028200, Potri.013G035100, Potri.013G035900, Potri.013G036300, Potri.013G038700, Potri.013G042600, Potri.013G043300, Potri.013G048700, Potri.013G054100, Potri.013G059700, Potri.013G065800, Potri.013G067000, Potri.013G068400, Potri.013G069100,
Potri.013G074700, Potri.013G074900, Potri.013G075400, Potri.013G077900, Potri.013G083900, Potri.013G085200, Potri.013G090600, Potri.013G093200, Potri.013G095300, Potri.013G098900, Potri.013G101700, Potri.013G106000, Potri.013G110100, Potri.013G110700, Potri.013G110800, Potri.013G111200, Potri.013G111700, Potri.013G114800, Potri.013G114900, Potri.013G115300, Potri.013G115600, Potri.013G116700, Potri.013G118000, Potri.013G119500, Potri.013G120600,
Potri.013G127500, Potri.013G128900, Potri.013G129500, Potri.013G132200, Potri.013G135800, Potri.013G136600, Potri.013G137000, Potri.013G137500, Potri.013G139800, Potri.013G140300, Potri.013G140500, Potri.013G140600, Potri.013G140700, Potri.013G141000, Potri.013G141300, Potri.013G141400, Potri.013G143000, Potri.013G144100, Potri.013G145300, Potri.013G150000, Potri.013G151800, Potri.013G153100, Potri.013G155900, Potri.013G156000, Potri.013G157800,
Potri.013G158800, Potri.013G159600, Potri.013G161600, Potri.014G006400, Potri.014G007200, Potri.014G008100, Potri.014G008600, Potri.014G012200, Potri.014G013400, Potri.014G023200, Potri.014G023300, Potri.014G026200, Potri.014G028100, Potri.014G029500, Potri.014G029700, Potri.014G031100, Potri.014G031300, Potri.014G034700, Potri.014G039100, Potri.014G040800, Potri.014G052600, Potri.014G054700, Potri.014G055800, Potri.014G057000, Potri.014G058300,
Potri.014G060200, Potri.014G060400, Potri.014G066700, Potri.014G077200, Potri.014G084700, Potri.014G087700, Potri.014G090300, Potri.014G093800, Potri.014G096700, Potri.014G101700, Potri.014G102200, Potri.014G103500, Potri.014G113400, Potri.014G123200, Potri.014G125200, Potri.014G125800, Potri.014G126700, Potri.014G131900, Potri.014G144100, Potri.014G144500, Potri.014G149600, Potri.014G164500, Potri.014G166400, Potri.014G173300, Potri.014G174700,
Potri.014G178200, Potri.014G180600, Potri.014G181800, Potri.014G187800, Potri.014G188000, Potri.014G189900, Potri.014G191300, Potri.014G197300, Potri.015G009300, Potri.015G014300, Potri.015G022600, Potri.015G023300, Potri.015G027100, Potri.015G033100, Potri.015G036300, Potri.015G060000, Potri.015G062500, Potri.015G063200, Potri.015G063300, Potri.015G064100, Potri.015G069800, Potri.015G073100, Potri.015G075200, Potri.015G075300, Potri.015G078200,
Potri.015G080300, Potri.015G083300, Potri.015G084500, Potri.015G089000, Potri.015G101200, Potri.015G103700, Potri.015G118300, Potri.015G121400, Potri.015G129200, Potri.015G133900, Potri.015G134100, Potri.015G135600, Potri.015G137300, Potri.015G138600, Potri.015G147800, Potri.015G147900, Potri.016G003700, Potri.016G005700, Potri.016G010800, Potri.016G013400, Potri.016G016000, Potri.016G025200, Potri.016G031400, Potri.016G033600, Potri.016G040600,
Potri.016G046400, Potri.016G049400, Potri.016G051100, Potri.016G052700, Potri.016G055400, Potri.016G056500, Potri.016G058100, Potri.016G059000, Potri.016G059200, Potri.016G059300, Potri.016G059900, Potri.016G068000, Potri.016G072300, Potri.016G073400, Potri.016G080200, Potri.016G087900, Potri.016G088500, Potri.016G089200, Potri.016G091500, Potri.016G094000, Potri.016G097800, Potri.016G111300, Potri.016G113100, Potri.016G114900, Potri.016G116600,
Potri.016G116700, Potri.016G118500, Potri.016G121800, Potri.016G122300, Potri.016G123600, Potri.016G124800, Potri.016G126200, Potri.016G130200, Potri.016G136400, Potri.016G136500, Potri.016G141400, Potri.016G143400, Potri.017G002200, Potri.017G007200, Potri.017G016600, Potri.017G017100, Potri.017G025300, Potri.017G039500, Potri.017G041500, Potri.017G048300, Potri.017G054800, Potri.017G054900, Potri.017G056800, Potri.017G060900, Potri.017G067400,
Potri.017G070000, Potri.017G071300, Potri.017G072100, Potri.017G074000, Potri.017G075400, Potri.017G076400, Potri.017G078600, Potri.017G088000, Potri.017G090800, Potri.017G092600, Potri.017G095300, Potri.017G097100, Potri.017G099600, Potri.017G101100, Potri.017G104600, Potri.017G108800, Potri.017G110100, Potri.017G111400, Potri.017G122300, Potri.017G126800, Potri.017G137400, Potri.017G141000, Potri.017G143600, Potri.017G144800, Potri.018G001900,
Potri.018G003600, Potri.018G004700, Potri.018G007900, Potri.018G008200, Potri.018G020400, Potri.018G023900, Potri.018G026900, Potri.018G029200, Potri.018G033200, Potri.018G033600, Potri.018G035000, Potri.018G036400, Potri.018G036800, Potri.018G037200, Potri.018G042000, Potri.018G042900, Potri.018G043900, Potri.018G046900, Potri.018G051900, Potri.018G054000, Potri.018G054700, Potri.018G054900, Potri.018G057900, Potri.018G063200, Potri.018G070900,
Potri.018G073200, Potri.018G074200, Potri.018G074300, Potri.018G075900, Potri.018G079400, Potri.018G082900, Potri.018G083000, Potri.018G083300, Potri.018G083700, Potri.018G086500, Potri.018G089700, Potri.018G091500, Potri.018G091600, Potri.018G092800, Potri.018G094300, Potri.018G095800, Potri.018G099100, Potri.018G101500, Potri.018G102100, Potri.018G103700, Potri.018G104700, Potri.018G105300, Potri.018G106900, Potri.018G107400, Potri.018G107600,
Potri.018G111300, Potri.018G116000, Potri.018G121300, Potri.018G135100, Potri.018G135200, Potri.018G139200, Potri.018G144600, Potri.018G145800, Potri.019G003500, Potri.019G006300, Potri.019G009900, Potri.019G013100, Potri.019G014200, Potri.019G019500, Potri.019G020800, Potri.019G028300, Potri.019G029500, Potri.019G034800, Potri.019G035600, Potri.019G038300, Potri.019G040200, Potri.019G043200, Potri.019G045800, Potri.019G049400, Potri.019G051000,
Potri.019G051200, Potri.019G052500, Potri.019G054200, Potri.019G057900, Potri.019G058300, Potri.019G058400, Potri.019G058600, Potri.019G061900, Potri.019G066100, Potri.019G068400, Potri.019G071600, Potri.019G072300, Potri.019G075500, Potri.019G082900, Potri.019G083600, Potri.019G083700, Potri.019G090500, Potri.019G091500, Potri.019G094900, Potri.019G095500, Potri.019G097400, Potri.019G102500, Potri.019G103100, Potri.019G103700, Potri.019G103800,
Potri.019G104500, Potri.019G112700, Potri.019G122100, Potri.019G123600, Potri.019G124700, Potri.019G127600, Potri.019G128200, Potri.019G133200, Potri.T003400, Potri.T012500, Potri.T012800, Potri.T016300, Potri.T017000, Potri.T034200, Potri.T045800, Potri.T059300, Potri.T062200, Potri.T066000, Potri.T068800, Potri.T069000, Potri.T071500, Potri.T073100, Potri.T078600, Potri.T079200, Potri.T083100,
Potri.T083500, Potri.T086100, Potri.T091100, Potri.T092100, Potri.T094000, Potri.T101300, Potri.T101700, Potri.T103900, Potri.T105300, Potri.T106300, Potri.T114500, Potri.T119100, Potri.T122400, Potri.T123000, Potri.T131200, Potri.T132000, Potri.T139300, Potri.T143400, Potri.T146000, Potri.T156800, Potri.T157400, Potri.T170900, Potri.T172100

Regulon: Potri.002G151700 targets
